Thiamine diphosphate biosynthesis in Swaminathania salitolerans

Class: Cofactor biosynthesis. Proteins placed by automatic annotation (unreviewed entries).

Sub-pathway: thiamine phosphate from 4-amino-2-methyl-5-diphosphomethylpyrimidine and 4-methyl-5-(2-phosphoethyl)-thiazole
Step 1 of 1: thiamine phosphate synthase (EC 2.5.1.3). Genes: thiE (SSA02_11200, A0A511BNP4)
  4-methyl-5-(2-phosphooxyethyl)-thiazole + 4-amino-2-methyl-5-(diphosphooxymethyl)pyrimidine + H(+) = thiamine phosphate + diphosphate [RHEA:22328]
  2-[(2R,5Z)-2-carboxy-4-methylthiazol-5(2H)-ylidene]ethyl phosphate + 4-amino-2-methyl-5-(diphosphooxymethyl)pyrimidine + 2 H(+) = thiamine phosphate + CO2 + diphosphate [RHEA:47844]
  2-(2-carboxy-4-methylthiazol-5-yl)ethyl phosphate + 4-amino-2-methyl-5-(diphosphooxymethyl)pyrimidine + 2 H(+) = thiamine phosphate + CO2 + diphosphate [RHEA:47848]

Sub-pathway: thiamine diphosphate from thiamine phosphate
Step 1 of 1: thiamine-phosphate kinase (EC 2.7.4.16). Genes: thiL (SSA02_11900, A0A511BNV9)
  thiamine phosphate + ATP = thiamine diphosphate + ADP [RHEA:15913]

Not placed at a step:
Member: phosphomethylpyrimidine synthase (EC 4.1.99.17). Genes: thiC (SSA02_10750, A0A511BPA5)
  5-amino-1-(5-phospho-beta-D-ribosyl)imidazole + S-adenosyl-L-methionine = 4-amino-2-methyl-5-(phosphooxymethyl)pyrimidine + CO + 5'-deoxyadenosine + formate + L-methionine + 3 H(+) [RHEA:24840]
Member: thiazole synthase (EC 2.8.1.10). Genes: thiG (SSA02_11210, A0A511BVE0)
  [ThiS sulfur-carrier protein]-C-terminal-Gly-aminoethanethioate + 2-iminoacetate + 1-deoxy-D-xylulose 5-phosphate = [ThiS sulfur-carrier protein]-C-terminal Gly-Gly + 2-[(2R,5Z)-2-carboxy-4-methylthiazol-5(2H)-ylidene]ethyl phosphate + 2 H2O + H(+) [RHEA:26297]
Other members. Genes: SSA02_05350 (A0A511BMT5), thiO (SSA02_11230, A0A511BNP7)
